Glycerolipid metabolism - Exiguobacterium acetylicum
KEGG pathway eace00561
Organism: Exiguobacterium acetylicum (Prokaryotes > Bacteria > Bacilli > Exiguobacterium)
Derived from the reference map by orthology, which does not show that the pathway is active here.
Class: Metabolism > Lipid metabolism

Reactions
1-Acyl-sn-glycerol 3-phosphate => Phosphatidate. Phosphatidate + CoA <=> 1-Acyl-sn-glycerol 3-phosphate + Acyl-CoA (R02241, EC 2.3.1.51). Catalysed by 1-acyl-sn-glycerol-3-phosphate acyltransferase: KKI46_03405, KKI46_10190.
Glycerol => sn-Glycerol 3-phosphate. ATP + Glycerol <=> ADP + sn-Glycerol 3-phosphate (R00847, EC 2.7.1.30). Catalysed by glycerol kinase: glpK (KKI46_03990), glpK (KKI46_05875).
Acyl phosphate + sn-Glycerol 3-phosphate => 1-Acyl-sn-glycerol 3-phosphate. Acyl phosphate + sn-Glycerol 3-phosphate <=> 1-Acyl-sn-glycerol 3-phosphate + Orthophosphate (R12241, EC 2.3.1.275). Catalysed by acyl phosphate:glycerol-3-phosphate acyltransferase: plsY (KKI46_06060), KKI46_08540.
1,2-Diacyl-sn-glycerol => Phosphatidate. ATP + 1,2-Diacyl-sn-glycerol <=> ADP + Phosphatidate (R02240, EC 2.7.1.107). Catalysed by diacylglycerol kinase (ATP): KKI46_13670.
1,2-Diacyl-sn-glycerol => 3-D-Glucosyl-1,2-diacylglycerol. UDP-glucose + 1,2-Diacyl-sn-glycerol <=> UDP + 3-D-Glucosyl-1,2-diacylglycerol (R02689, EC 2.4.1.315). Catalysed by processive 1,2-diacylglycerol beta-glucosyltransferase: KKI46_07690.
3-D-Glucosyl-1,2-diacylglycerol => Diglucosyldiacylglycerol. 3-D-Glucosyl-1,2-diacylglycerol + UDP-glucose <=> Diglucosyldiacylglycerol + UDP (R04377, EC 2.4.1.315). Catalysed by processive 1,2-diacylglycerol beta-glucosyltransferase: KKI46_07690.
Diglucosyldiacylglycerol => Glycerophosphoglycoglycerolipid. Phosphatidylglycerol + Diglucosyldiacylglycerol <=> 1,2-Diacyl-sn-glycerol + Glycerophosphoglycoglycerolipid (R05081, EC 2.7.8.20). Catalysed by lipoteichoic acid synthase: KKI46_04775, KKI46_14935.
Digalactosyl-diacylglycerol => 1,2-Diacyl-3-beta-D-galactosyl-sn-glycerol. Digalactosyl-diacylglycerol + H2O <=> 1,2-Diacyl-3-beta-D-galactosyl-sn-glycerol + D-Galactose (R04470, EC 3.2.1.22). Catalysed by alpha-galactosidase: KKI46_02190, KKI46_07290.
alpha-Kojibiosyldiacylglycerol => Glycerophosphoglycoglycerolipid. Phosphatidylglycerol + alpha-Kojibiosyldiacylglycerol <=> 1,2-Diacyl-sn-glycerol + Glycerophosphoglycoglycerolipid (R10849, EC 2.7.8.20). Catalysed by lipoteichoic acid synthase: KKI46_04775, KKI46_14935.
Glycerol <=> Glycerone. Glycerol + NAD+ <=> Glycerone + NADH + H+ (R01034, EC 1.1.1.6). Catalysed by glycerol dehydrogenase: KKI46_06255.
Glycerone => Glycerone phosphate. Phosphoenolpyruvate + Glycerone <=> Pyruvate + Glycerone phosphate (R01012, EC 2.7.1.121). Catalysed by phosphoenolpyruvate---glycerone phosphotransferase subunit DhaK: dhaK (KKI46_05855); phosphoenolpyruvate---glycerone phosphotransferase subunit DhaL: dhaL (KKI46_05860); phosphoenolpyruvate---glycerone phosphotransferase subunit DhaM: KKI46_05865.
D-Glyceraldehyde <=> D-Glycerate. D-Glyceraldehyde + NAD+ + H2O <=> D-Glycerate + NADH + H+ (R01752, EC 1.2.1.3). Catalysed by aldehyde dehydrogenase (NAD+): KKI46_02290, KKI46_03290.
D-Glycerate => 2-Phospho-D-glycerate. D-Glycerate + ATP <=> 2-Phospho-D-glycerate + ADP (R08572, EC 2.7.1.165). Catalysed by glycerate 2-kinase: KKI46_13915.
Acyl-[acyl-carrier protein] => Acyl phosphate. Acyl-[acyl-carrier protein] + Orthophosphate <=> Acyl phosphate + Acyl-carrier protein (R12240, EC 2.3.1.274). Catalysed by phosphate acyltransferase: plsX (KKI46_10710).
